Organism: Photobacterium chitinilyticum. Proteins placed by automatic annotation (unreviewed entries).

Sub-pathway: S-adenosyl-L-methionine from L-methionine
Step 1 of 1: methionine adenosyltransferase (EC 2.5.1.6). Genes: metK (EDI28_22885, A0A444JJM3)
  L-methionine + ATP + H2O = S-adenosyl-L-methionine + phosphate + diphosphate [RHEA:21080]

Pathway: S-adenosyl-L-methionine biosynthesis (amino-acid biosynthesis) in Photobacterium chitinilyticum.
